Gluconeogenesis in Neisseria flavescens NRL30031/H210

Class: Carbohydrate biosynthesis. Proteins placed by automatic annotation (unreviewed entries).

Member: pyruvate, water dikinase (EC 2.7.9.2). Genes: ppsA (NEIFLAOT_01323, C0EMZ3)
  pyruvate + ATP + H2O = phosphoenolpyruvate + AMP + phosphate + 2 H(+) [RHEA:11364]
Member: glucose-6-phosphate isomerase (EC 5.3.1.9). Genes: pgi (NEIFLAOT_00035, C0EJE7), pgi (NEIFLAOT_00758, C0ELF3)
  alpha-D-glucose 6-phosphate = beta-D-fructose 6-phosphate [RHEA:11816]
Member: triose-phosphate isomerase (EC 5.3.1.1). Genes: tpiA (NEIFLAOT_00923, C0ELW1), tpiA (NEIFLAOT_01240, C0EMR4)
  D-glyceraldehyde 3-phosphate = dihydroxyacetone phosphate [RHEA:18585]
